Pathway: Propanoate metabolism - Amycolatopsis rhizosphaerihabitans
KEGG pathway arhi00640
Organism: Amycolatopsis rhizosphaerihabitans (Prokaryotes > Bacteria > Actinomycetota > Amycolatopsis)
Derived from the reference map by orthology, which does not show that the pathway is active here.
Only part of this genome's gene assignments is listed here.
Class: Metabolism > Carbohydrate metabolism

Reactions:
(2S,3R)-3-Hydroxybutane-1,2,3-tricarboxylate <=> Succinate. (2S,3R)-3-Hydroxybutane-1,2,3-tricarboxylate <=> Pyruvate + Succinate (R00409, EC 4.1.3.30). Catalysed by isocitrate/methylisocitrate lyase: aceA (AB5I40_18175).
Propanoyl-CoA <=> Propionyladenylate. Propionyladenylate + CoA <=> AMP + Propanoyl-CoA (R00926, EC 6.2.1.17). Catalysed by propionyl-CoA synthetase: AB5I40_32470.
Propionyladenylate <=> Propanoate. ATP + Propanoate <=> Diphosphate + Propionyladenylate (R01354, EC 6.2.1.17). Catalysed by propionyl-CoA synthetase: AB5I40_32470.
Thiamin diphosphate + 2-Oxobutanoate => 2-(alpha-Hydroxypropyl)thiamine diphosphate. 2-Oxobutanoate + Thiamin diphosphate <=> 2-(alpha-Hydroxypropyl)thiamine diphosphate + CO2 (R10996, EC 1.2.4.4). Catalysed by 2-oxoisovalerate dehydrogenase E1 component subunit alpha: pdhA (AB5I40_27450), pdhA (AB5I40_37185).
2-(alpha-Hydroxypropyl)thiamine diphosphate + Enzyme N6-(lipoyl)lysine <=> Enzyme N6-(S-propyldihydrolipoyl)lysine + Thiamin diphosphate (R10997, EC 1.2.4.4). Catalysed by 2-oxoisovalerate dehydrogenase E1 component subunit alpha: pdhA.
Enzyme N6-(dihydrolipoyl)lysine => Enzyme N6-(lipoyl)lysine. Enzyme N6-(dihydrolipoyl)lysine + NAD+ <=> Enzyme N6-(lipoyl)lysine + NADH + H+ (R07618, EC 1.8.1.4). Catalysed by dihydrolipoyl dehydrogenase: lpdA (AB5I40_15885), lpdA (AB5I40_39730).
beta-Alanine <=> 3-Oxopropanoate. beta-Alanine + 2-Oxoglutarate <=> 3-Oxopropanoate + L-Glutamate (R00908, EC 2.6.1.19). Catalysed by 4-aminobutyrate aminotransferase / (S)-3-amino-2-methylpropionate transaminase / 5-aminovalerate transaminase: gabT (AB5I40_20725).
Succinate <=> Succinyl-CoA. ATP + Succinate + CoA <=> ADP + Orthophosphate + Succinyl-CoA (R00405, EC 6.2.1.5). Catalysed by succinyl-CoA synthetase alpha subunit: sucD (AB5I40_03065), sucD (AB5I40_22540); succinyl-CoA synthetase beta subunit: sucC (AB5I40_22545).
